(R)-pantothenate biosynthesis in Wylensekiella montiformis

Class: Cofactor biosynthesis. Proteins placed by automatic annotation (unreviewed entries).

Sub-pathway: (R)-pantoate from 3-methyl-2-oxobutanoate
Step 2 of 2: 2-dehydropantoate 2-reductase (EC 1.1.1.169). Genes: FYJ78_09905 (A0A6I2UTJ5)
  (R)-pantoate + NADP(+) = 2-dehydropantoate + NADPH + H(+) [RHEA:16233]

Sub-pathway: beta-alanine from L-aspartate
Step 1 of 1: aspartate 1-decarboxylase (EC 4.1.1.11). Genes: panD (FYJ78_05310, A0A6I2UX08)
  L-aspartate + H(+) = beta-alanine + CO2 [RHEA:19497]

Sub-pathway: (R)-pantothenate from (R)-pantoate and beta-alanine
Step 1 of 1: pantoate--beta-alanine ligase (AMP-forming) (EC 6.3.2.1). Genes: panC (FYJ78_05305, A0A6I2UQZ9)
  (R)-pantoate + beta-alanine + ATP = (R)-pantothenate + AMP + diphosphate + H(+) [RHEA:10912]
